Lipid IV(A) biosynthesis in Paracoccus homiensis

Class: Glycolipid biosynthesis. Proteins placed by automatic annotation (unreviewed entries).

Sub-pathway: lipid IV(A) from (3R)-3-hydroxytetradecanoyl-[acyl-carrier-protein] and UDP-N-acetyl-alpha-D-glucosamine
Step 1 of 6: acyl-[acyl-carrier-protein]--UDP-N-acetylglucosamine O-acyltransferase (EC 2.3.1.129). Genes: lpxA (SAMN04489858_11434, A0A1I0I440)
  a (3R)-hydroxyacyl-[ACP] + UDP-N-acetyl-alpha-D-glucosamine = a UDP-3-O-[(3R)-3-hydroxyacyl]-N-acetyl-alpha-D-glucosamine + holo-[ACP] [RHEA:67812]
Step 2 of 6: UDP-3-O-acyl-N-acetylglucosamine deacetylase (EC 3.5.1.108). Genes: lpxC (SAMN04489858_10362, A0A1I0BVI1)
  a UDP-3-O-[(3R)-3-hydroxyacyl]-N-acetyl-alpha-D-glucosamine + H2O = a UDP-3-O-[(3R)-3-hydroxyacyl]-alpha-D-glucosamine + acetate [RHEA:67816]
Step 6 of 6: tetraacyldisaccharide 4'-kinase (EC 2.7.1.130). Genes: lpxK (SAMN04489858_11646, A0A1I0IHY7)
  a lipid A disaccharide + ATP = a lipid IVA + ADP + H(+) [RHEA:67840]
